Solute transport > carrier-mediated transport > CPA superfamily > CPA-1 family > proton:lithium/sodium cation antiporter (SOS1)
Cucumis sativus L., MapMan bin assignment (PLAZA 5.0)

Identifier: 24.2.8.1.2
Parent bin: Solute transport > carrier-mediated transport > CPA superfamily > CPA-1 family

Genes assigned to this bin (1):
- CsaV3_5G017250
